Regulon: Pp3c5_8580 targets
Species: Physcomitrella patens
Database: PlantRegMap
Method: promoter scan with the factor's binding motif, no further support

Genes with the motif in their promoter (1317):
Pp3c9_20760, Pp3c15_1990, Pp3c8_6950, Pp3c13_21890, Pp3c14_4240, Pp3c8_25250, Pp3c7_26290, Pp3c18_8560, Pp3c27_2970, Pp3c25_5720, Pp3c1_35170, Pp3c19_7620, Pp3c7_12525, Pp3c8_6570, Pp3c9_19810, Pp3c1_14030, Pp3c17_24240, Pp3c24_19999, Pp3c25_6730, Pp3c25_7490, Pp3c1_27270, Pp3c26_5450, Pp3c15_9700, Pp3c8_5571, Pp3c10_2950,
Pp3c14_11880, Pp3c8_6500, Pp3c20_1260, Pp3c13_5300, Pp3c15_23490, Pp3c21_8310, Pp3c25_6700, Pp3c9_9280, Pp3c27_60, Pp3c10_2870, Pp3c3_32970, Pp3c11_11570, Pp3c23_15240, Pp3c23_21830, Pp3c27_7430, Pp3s405_20, Pp3c12_17570, Pp3c26_2060, Pp3c13_8480, Pp3c13_8290, Pp3c10_2480, Pp3c2_26340, Pp3c3_17500, Pp3c24_4020, Pp3c10_4591,
Pp3c11_12290, Pp3c2_27340, Pp3c15_18050, Pp3c13_14900, Pp3c16_8300, Pp3c1_33270, Pp3c3_1750, Pp3c11_24730, Pp3c22_5612, Pp3c15_25340, Pp3c22_3190, Pp3c7_15601, Pp3c9_5449, Pp3c3_30330, Pp3c9_14380, Pp3c6_3860, Pp3c8_16240, Pp3c10_4050, Pp3c26_4140, Pp3c8_18820, Pp3c11_23290, Pp3c24_20910, Pp3c3_16710, Pp3c21_4950, Pp3c12_4470,
Pp3s58_10, Pp3c16_15148, Pp3c8_12290, Pp3c6_23490, MED11, Pp3c7_25460, Pp3c17_2040, Pp3c5_20270, Pp3c15_25330, Pp3c20_4170, Pp3c11_5910, Pp3c7_4610, Pp3c20_4210, Pp3c16_21410, Pp3c2_870, Pp3c9_12430, Pp3c5_4000, Pp3c15_4440, Pp3c10_8389, Pp3c4_150, Pp3c13_13930, Pp3c1_27500, Pp3c1_37210, Pp3c16_4070, Pp3c14_18590,
Pp3c17_1680, Pp3c13_5550, Pp3c11_20710, Pp3c7_9250, Pp3c16_16160, Pp3c13_8950, Pp3c19_2270, Pp3c25_13750, Pp3s34_170, Pp3c24_2470, Pp3c7_5500, Pp3c15_20900, Pp3c8_24610, Pp3c10_22031, Pp3c3_21140, Pp3c9_15130, Pp3c1_15090, Pp3c3_27560, Pp3c1_6920, Pp3c23_18380, Pp3c1_1000, Pp3c5_2650, Pp3c10_4060, Pp3c23_21530, Pp3c7_25690,
Pp3c11_15280, Pp3c7_24620, Pp3c17_6460, Pp3c12_24690, Pp3c10_6490, Pp3c25_14194, Pp3c27_5030, Pp3c12_16150, Pp3c23_15640, Pp3c1_40730, Pp3c1_6940, Pp3c21_21800, Pp3c2_20330, Pp3c25_1760, Pp3c9_20410, Pp3c16_22830, Pp3c14_21250, Pp3c2_17250, Pp3c19_14450, Pp3c3_35380, Pp3c13_18780, Pp3c24_7020, Pp3c20_11919, Pp3c27_2310, Pp3c6_7340,
Pp3c20_22300, Pp3c8_17370, Pp3c3_26720, Pp3c22_21630, Pp3c10_21040, Pp3c13_4760, Pp3c1_20430, Pp3c12_9550, Pp3c21_22550, Pp3c10_9070, Pp3c7_5250, Pp3c27_4100, Pp3c15_3440, Pp3c9_12210, Pp3c17_20110, Pp3c7_430, Pp3c20_9710, Pp3c20_8330, Pp3c22_1270, Pp3c12_9000, Pp3c16_6330, Pp3c20_16960, Pp3c4_31830, Pp3c2_33860, Pp3c16_8180,
Pp3c17_18630, Pp3c4_22990, Pp3c16_24050, Pp3c5_6730, Pp3c23_22550, Pp3c11_18940, Pp3c13_20171, Pp3c7_13630, Pp3c17_12600, Pp3s46_400, Pp3c8_22620, Pp3c19_14610, Pp3c5_3550, Pp3c10_23140, Pp3c20_13850, Pp3c13_14180, Pp3c19_11220, Pp3c16_2350, Pp3c26_11780, Pp3c11_22400, Pp3c2_10000, Pp3c13_20170, Pp3c4_10030, Pp3c11_26800, Pp3c14_25620,
Pp3c3_5977, Pp3c27_2950, Pp3c26_2070, Pp3c20_2920, Pp3c23_12620, Pp3c20_22510, Pp3c1_4540, Pp3c21_15311, Pp3c5_15770, Pp3c8_6080, Pp3c8_20590, Pp3c9_21290, Pp3c2_10280, Pp3c17_12980, Pp3c20_19790, Pp3c19_23040, Pp3c20_23130, Pp3c1_34580, Pp3c19_7140, Pp3c22_19820, Pp3c12_10910, Pp3c21_1570, Pp3c5_15970, Pp3c3_15840, Pp3c2_37350,
Pp3c19_5510, Pp3c11_23950, Pp3c3_1110, Pp3c24_11940, Pp3c16_4650, Pp3c6_1200, Pp3c1_16810, Pp3c18_9650, Pp3c2_29610, Pp3c10_14590, Pp3c12_5650, Pp3c9_22230, Pp3c10_12910, Pp3c16_17470, Pp3c5_14640, Pp3c14_3880, Pp3c12_11940, Pp3c12_18130, Pp3c20_2100, Pp3c19_17750, Pp3c17_17940, Pp3c20_15090, Pp3c15_11760, Pp3c23_15050, Pp3s46_420,
Pp3c23_6490, Pp3c16_25190, Pp3c21_3680, Pp3c6_20610, Pp3c24_16180, Pp3c2_20240, Pp3c11_19960, Pp3c3_31580, Pp3c10_21250, Pp3c10_22030, Pp3c7_5160, Pp3c4_7965, Pp3c21_9700, Pp3c7_24050, Pp3c12_1800, Pp3c27_8190, Pp3c26_1820, Pp3c11_2148, Pp3c7_3940, Pp3c6_9870, Pp3c11_18390, Pp3c16_1260, Pp3c24_15930, Pp3c3_32100, Pp3c21_16190,
Pp3c21_21500, Pp3c26_4660, Pp3c22_20230, Pp3c20_8380, Pp3c18_12620, Pp3c2_4720, Pp3c16_8111, Pp3c21_9770, Pp3c4_1290, Pp3c1_34400, Pp3c6_9570, Pp3c1_35228, Pp3c22_22231, Pp3c2_7660, Pp3c20_15420, Pp3c18_16010, Pp3c10_19380, Pp3c24_5920, Pp3c16_10340, Pp3c22_4620, Pp3c13_23930, Pp3c10_25170, Pp3c12_10907, Pp3c7_940, Pp3c25_4010,
Pp3c4_23210, Pp3c3_25770, Pp3c27_1970, Pp3c10_16880, Pp3c7_7840, Pp3c10_18540, Pp3c7_22600, Pp3c4_11540, Pp3c13_14919, Pp3c9_9590, Pp3c18_1260, Pp3c24_12530, Pp3c17_22939, Pp3c3_2140, Pp3c17_17870, Pp3c7_7300, Pp3c7_11120, Pp3c24_8090, Pp3c20_3210, Pp3c24_15800, Pp3c9_24038, Pp3c27_1520, Pp3c8_3320, Pp3c23_14900, Pp3c3_34910,
Pp3c1_10449, Pp3c20_8650, Pp3c21_5770, Pp3c6_17413, Pp3c4_7460, Pp3c25_14770, Pp3c7_5510, Pp3c9_3350, Pp3c6_700, Pp3c26_12710, Pp3c13_5571, Pp3c14_2850, Pp3c5_28820, Pp3c1_15620, Pp3c20_22150, Pp3c5_27630, Pp3c16_10240, Pp3c10_14640, Pp3c2_18410, Pp3c23_12960, Pp3c18_21820, Pp3c2_3510, Pp3s196_80, Pp3c20_14620, Pp3c4_16140,
Pp3c18_18720, Pp3c3_17420, Pp3c2_17007, Pp3c19_6909, Pp3c17_17640, Pp3c4_5440, Pp3c17_2620, Pp3c10_25030, Pp3c26_4220, Pp3c2_13861, Pp3c1_19830, Pp3c2_9560, Pp3c18_16730, Pp3c16_16360, Pp3c2_10310, Pp3c9_10789, Pp3c6_3180, Pp3c10_15140, Pp3c10_12000, Pp3c14_4243, Pp3c12_7440, Pp3c12_25760, Pp3c16_15140, Pp3c14_19320, Pp3c14_15560,
Pp3s52_140, Pp3c11_15290, Pp3c14_10350, Pp3c5_25980, Pp3c11_19190, Pp3c11_2710, Pp3c9_11840, Pp3c7_2087, Pp3c15_23390, Pp3c2_11520, Pp3c16_21350, Pp3c13_1510, Pp3c17_20740, Pp3c6_10120, Pp3c26_10740, Pp3c22_22330, Pp3c3_22160, Pp3c14_11960, Pp3c7_14020, Pp3c3_3180, Pp3c1_34390, Pp3c4_25600, Pp3c7_8482, Pp3c22_3000, Pp3c6_26190,
Pp3c10_12250, Pp3c13_14600, Pp3s62_30, Pp3c10_13570, Pp3c11_22300, Pp3c2_31000, Pp3c20_21620, Pp3c23_20510, Pp3c1_9650, Pp3c26_12393, Pp3c8_13190, Pp3c2_37270, Pp3c1_1810, Pp3c12_15510, Pp3c24_20200, Pp3c16_17460, Pp3c20_8386, Pp3c4_23710, Pp3c2_12320, Pp3c20_22120, Pp3c9_8810, Pp3c17_7990, Pp3c22_5660, Pp3c21_13380, Pp3c5_19540,
Pp3c11_6970, Pp3c2_19520, Pp3c26_7880, Pp3c25_3240, Pp3c1_37460, Pp3c16_9240, Pp3c27_7470, Pp3c23_4510, Pp3c22_4640, Pp3s58_200, Pp3c19_7040, Pp3c14_10510, Pp3c11_25452, Pp3c21_8660, Pp3c27_7440, Pp3c22_17210, Pp3c19_15440, Pp3c21_6070, Pp3c22_7870, Pp3c15_5130, Pp3c10_1060, Pp3c6_17410, Pp3c14_9170, Pp3c24_11620, Pp3c14_26480,
Pp3s34_60, Pp3s58_20, Pp3c3_12569, Pp3c4_5010, Pp3c13_8900, Pp3c14_24990, Pp3c19_19829, Pp3c4_20623, Pp3c13_15440, Pp3c12_4730, Pp3c11_17580, Pp3c3_25910, Pp3c17_780, Pp3c12_17740, Pp3c25_1490, Pp3c1_42150, Pp3c9_13300, Pp3c6_7030, Pp3c5_2890, Pp3c25_580, Pp3c9_4590, Pp3c21_13661, Pp3c2_11009, Pp3c12_1770, Pp3c23_18960,
Pp3c17_14740, Pp3c6_10590, Pp3c9_3810, Pp3c4_27300, Pp3c22_500, Pp3c14_18780, Pp3c23_12700, Pp3c22_20330, Pp3c12_25610, Pp3c16_21452, Pp3s169_60, Pp3c9_18360, Pp3c19_17420, Pp3c7_12763, Pp3c13_4530, Pp3c2_4180, Pp3c20_7060, Pp3c7_22902, Pp3c15_5050, Pp3c26_11890, Pp3c16_7290, Pp3c10_8910, Pp3c12_21830, Pp3c3_37540, Pp3s30_450,
Pp3c9_3630, Pp3c11_20447, Pp3c8_21920, Pp3c15_640, Pp3c7_16840, Pp3c23_8400, Pp3c13_5410, Pp3c26_10210, Pp3c23_11730, Pp3c2_11680, Pp3c14_11870, Pp3c3_30010, Pp3c14_24660, Pp3c3_32670, Pp3c8_1590, Pp3c21_16810, Pp3c16_2100, Pp3c21_5430, Pp3c26_11220, Pp3c12_15090, Pp3c22_19990, Pp3c1_18520, Pp3c11_16920, Pp3c8_1800, Pp3c22_14770,
Pp3c26_3410, Pp3c20_17620, Pp3c27_57, Pp3c9_25080, Pp3c14_22380, Pp3c13_24159, Pp3c7_14910, Pp3c1_31630, Pp3c24_11960, Pp3c9_9380, Pp3c13_4320, Pp3c4_29750, Pp3c1_15140, Pp3c25_3080, Pp3c15_25421, Pp3c11_19180, Pp3c13_19360, Pp3c23_14490, Pp3c8_14900, Pp3c11_10360, Pp3c6_11500, Pp3s30_304, Pp3c3_33160, Pp3s169_70, Pp3c6_15300,
Pp3c6_12490, Pp3c19_19230, Pp3c10_22160, Pp3c5_2897, Pp3c20_20900, Pp3c10_3440, Pp3c18_1320, Pp3c11_22280, Pp3c20_9770, Pp3c4_13910, Pp3c2_38010, Pp3c26_13480, Pp3c2_17237, Pp3c14_22750, Pp3c4_17346, Pp3c5_5750, Pp3c8_3323, Pp3c3_31410, Pp3c14_11360, Pp3c6_23160, Pp3c13_5429, Pp3c14_7400, Pp3c2_37930, Pp3c7_12220, Pp3c1_8810,
Pp3c13_12560, Pp3c24_15140, Pp3c27_290, Pp3c8_1370, Pp3c14_6380, Pp3c26_11740, Pp3c10_12710, Pp3c11_23510, Pp3c8_15050, Pp3c19_15950, Pp3c27_6220, Pp3c14_15040, Pp3c3_25680, Pp3c13_17813, Pp3c6_23800, Pp3c12_21760, Pp3c12_14550, Pp3c9_15840, Pp3c16_9010, Pp3c13_22091, Pp3c2_16250, Pp3c21_9920, Pp3c14_4540, Pp3c26_6390, Pp3c2_28940,
Pp3c21_4880, Pp3c2_26700, Pp3c22_7350, Pp3c25_6670, Pp3c23_20530, Pp3c21_13990, Pp3c15_9060, Pp3s34_220, Pp3c19_20009, Pp3c17_7080, Pp3c11_14450, Pp3c24_8590, Pp3c25_13340, Pp3s32_610, Pp3c17_14680, Pp3c26_11990, Pp3c3_5330, Pp3s169_74, Pp3c7_2980, Pp3c16_10020, Pp3c19_10440, Pp3c3_27350, Pp3c3_21060, Pp3c7_8710, Pp3c6_15830,
Pp3c9_11080, Pp3c7_22440, Pp3c2_13370, Pp3c1_14000, Pp3c23_15940, Pp3c19_20680, Pp3c7_5890, Pp3c3_12300, Pp3c14_22470, Pp3c1_9830, Pp3c20_7510, Pp3c4_7760, Pp3c5_17030, Pp3c1_19230, Pp3c9_2050, Pp3c10_20400, Pp3c23_13360, Pp3c3_6100, Pp3c17_450, Pp3c11_18750, Pp3c3_16700, Pp3c1_32330, Pp3c26_6400, Pp3c1_31940, Pp3c24_14531,
Pp3c11_18753, Pp3c11_19120, Pp3c27_5070, Pp3s30_990, Pp3c6_26510, Pp3c9_5860, Pp3c25_590, Pp3c5_5980, Pp3c5_4170, Pp3c12_25290, Pp3c27_5170, Pp3c4_28770, Pp3c13_6470, Pp3c21_21111, Pp3c4_20400, Pp3c17_12800, Pp3c7_2000, Pp3c19_20510, Pp3c18_19100, Pp3c6_29317, Pp3c24_9700, Pp3s30_1170, Pp3c2_10920, Pp3c2_26200, Pp3c20_17390,
Pp3c7_3330, Pp3c3_17360, Pp3c17_21210, Pp3c5_27080, Pp3c2_25350, Pp3c11_20920, Pp3c7_13750, Pp3c17_14370, Pp3c6_8780, Pp3c6_28690, Pp3c23_15570, Pp3c21_290, Pp3c24_12310, Pp3c11_18730, Pp3c15_16120, Pp3c5_14460, Pp3c2_1641, Pp3c21_20300, Pp3c10_3140, Pp3c19_16850, Pp3c14_2320, Pp3c25_12370, Pp3c20_5470, Pp3c4_5000, Pp3c17_10170,
Pp3c10_7290, Pp3c13_15040, Pp3c1_21140, Pp3c2_2140, Pp3c3_17340, Pp3c8_22580, Pp3c4_17140, Pp3c11_20440, Pp3c10_5160, Pp3c9_19040, Pp3c17_16780, Pp3s46_410, Pp3c12_15930, Pp3c21_1560, Pp3c9_15400, Pp3c11_11320, Pp3c3_8132, Pp3c14_7600, Pp3c7_7370, Pp3c8_1595, Pp3c16_810, Pp3c1_20720, Pp3c2_12740, Pp3c20_19090, Pp3c14_17650,
Pp3c1_24790, Pp3c17_6450, Pp3c18_21490, Pp3c5_4650, Pp3c11_20130, Pp3c27_6350, Pp3c17_22080, Pp3c15_7500, Pp3c16_7870, Pp3c6_6420, Pp3c11_12320, Pp3c16_24530, Pp3c18_14950, Pp3c20_9713, Pp3c11_2040, Pp3c21_6150, Pp3c5_5710, Pp3c9_21470, Pp3c26_3820, Pp3c24_7300, Pp3c17_22910, Pp3c8_7650, Pp3c5_12980, Pp3c24_14870, Pp3c15_25890,
Pp3c20_1770, Pp3c8_15140, Pp3c1_31280, Pp3c10_25090, Pp3c8_13300, Pp3c17_7640, Pp3c14_24300, Pp3c8_21400, Pp3c3_20820, Pp3c20_2890, Pp3c13_2427, Pp3c4_200, Pp3c6_21080, Pp3c2_24500, Pp3c16_18820, Pp3c25_6170, Pp3c5_5830, Pp3c14_9160, Pp3c5_9890, Pp3c16_18502, Pp3c14_15110, Pp3c15_18331, Pp3c19_5160, Pp3c23_850, Pp3c1_9330,
Pp3c22_4080, Pp3c9_2060, Pp3c6_28680, Pp3c19_9740, Pp3c4_15950, Pp3c2_33310, Pp3c24_18680, Pp3c18_12270, Pp3c15_24460, Pp3c20_2440, Pp3c25_630, Pp3c16_3380, Pp3c10_15670, Pp3c24_18340, Pp3c12_10980, Pp3c3_14330, Pp3c26_11040, Pp3c1_42570, Pp3c5_22750, Pp3c21_12646, Pp3c9_18080, Pp3c23_7520, Pp3c7_2070, Pp3c16_16900, Pp3c19_10310,
Pp3c19_20080, Pp3c1_30760, Pp3c14_6730, Pp3c8_13850, Pp3c8_11390, Pp3c4_2260, Pp3c26_14620, Pp3c21_3531, Pp3c15_3360, Pp3c25_4743, Pp3c9_15415, Pp3c23_380, Pp3c2_31569, Pp3c10_2882, Pp3c16_150, Pp3c8_20600, Pp3c8_22670, Pp3c12_10600, Pp3c3_35530, Pp3c24_7770, Pp3c4_28370, Pp3s404_20, Pp3c23_10900, Pp3c16_23730, Pp3c13_1880,
Pp3c12_25260, Pp3c18_20070, Pp3c3_9730, Pp3c3_37497, Pp3c23_19250, Pp3c10_20160, Pp3c8_1750, Pp3c8_8060, Pp3c14_9570, Pp3c17_11870, Pp3c1_36330, Pp3c9_5820, Pp3c1_23170, Pp3c2_11169, Pp3s32_280, Pp3c13_14230, Pp3c26_4050, Pp3c3_29470, Pp3c24_6070, Pp3c11_21510, Pp3c22_7690, Pp3c17_20730, Pp3c17_11300, Pp3c10_1400, Pp3c1_31300,
Pp3c2_5530, Pp3c23_10920, Pp3c1_32760, Pp3c7_5230, Pp3c10_7760, Pp3c5_14800, Pp3c19_12980, Pp3c2_4880, Pp3c21_20290, Pp3c8_19600, Pp3c1_16850, Pp3c7_14130, Pp3c17_13780, Pp3c9_2890, Pp3c6_3770, Pp3c7_10780, Pp3c24_2160, Pp3c3_22191, Pp3c2_20500, Pp3c21_21460, Pp3c23_21950, Pp3c16_8100, Pp3c25_7050, Pp3c16_24520, Pp3c26_15160,
Pp3c19_8790, Pp3c7_2800, Pp3c24_10000, Pp3c11_25820, Pp3c22_14720, Pp3c3_17600, Pp3c8_1150, Pp3c1_8860, Pp3c10_20150, Pp3c16_10550, Pp3c18_1780, Pp3c3_880, Pp3c24_20560, Pp3c22_17280, Pp3c25_11670, Pp3s476_10, Pp3c12_11640, Pp3c6_28260, Pp3c13_4339, Pp3c2_6560, Pp3c9_21369, Pp3c19_850, Pp3c6_3186, Pp3c16_19830, Pp3c16_11800,
Pp3c16_19681, Pp3c15_14382, Pp3c18_21450, Pp3c5_15520, Pp3c27_3970, Pp3c14_8640, Pp3c11_8820, Pp3c7_2280, Pp3c4_1760, Pp3c4_20710, Pp3c25_6660, Pp3c22_9100, Pp3c2_7980, Pp3c14_1870, Pp3c2_10680, Pp3c4_19490, Pp3c23_9190, Pp3c2_14840, Pp3c21_4900, Pp3c1_6960, Pp3c4_7960, Pp3c6_19950, Pp3c15_13310, Pp3c4_16190, Pp3c9_19170,
Pp3c3_23960, Pp3c13_1960, Pp3c1_27160, Pp3c24_8320, Pp3c20_7210, Pp3c10_20620, Pp3c15_21000, Pp3c15_10450, Pp3c17_360, Pp3c3_14860, Pp3c14_25550, Pp3s34_388, Pp3c12_16500, Pp3c9_3190, Pp3c24_6020, Pp3c14_15710, Pp3c2_7450, Pp3c2_4220, Pp3c9_24150, Pp3c25_9550, Pp3c3_17350, Pp3c1_900, Pp3c7_26040, Pp3c2_9380, Pp3c8_11384,
Pp3c26_4960, Pp3c9_3371, Pp3c9_8750, Pp3c19_11640, Pp3c1_38030, Pp3c6_16501, Pp3c4_14490, Pp3c21_15300, Pp3c20_13230, Pp3c21_11270, Pp3c2_29040, Pp3c19_20789, Pp3c1_12670, Pp3c3_19510, Pp3c19_1830, Pp3c20_17430, Pp3c10_2380, Pp3c1_3180, Pp3c21_19790, Pp3c2_31440, Pp3c14_3090, Pp3c8_1390, Pp3c20_9719, Pp3c24_14670, Pp3c22_5665,
Pp3c17_13210, Pp3c16_1280, Pp3c3_25920, Pp3c3_6190, Pp3c13_12530, Pp3c3_25790, Pp3c11_184, Pp3c8_15141, Pp3c7_10330, Pp3c1_29610, Pp3c13_17633, Pp3c11_25980, Pp3c1_40080, Pp3c26_4880, Pp3c10_11042, Pp3c17_2630, Pp3c20_23430, Pp3c12_12810, Pp3c13_17110, Pp3c3_5060, Pp3c23_8790, Pp3c24_13610, Pp3c19_14230, Pp3c14_13630, Pp3c6_29310,
Pp3c4_7029, Pp3c19_7359, Pp3c2_16400, Pp3c20_1600, Pp3c16_18500, Pp3c12_23990, Pp3c22_21255, Pp3c5_22400, Pp3c2_19660, Pp3c17_13250, Pp3c23_3410, Pp3c22_17660, Pp3c4_12160, Pp3c2_16290, Pp3c6_26380, Pp3c22_3690, Pp3c18_310, Pp3c20_4740, Pp3c19_5780, Pp3c12_14130, Pp3c19_930, Pp3c21_16290, Pp3c7_4620, Pp3c25_6940, Pp3c21_12630,
Pp3c15_22000, Pp3c19_8751, Pp3c23_19130, Pp3c9_14340, Pp3c26_2100, Pp3c12_23420, Pp3c22_2360, Pp3c9_23170, Pp3c11_15370, Pp3c24_9330, Pp3c8_19130, Pp3c25_14630, Pp3c20_15610, Pp3c2_20320, Pp3c17_14130, Pp3c8_18320, Pp3c20_18130, Pp3c13_23550, Pp3c15_21560, Pp3c11_19060, Pp3c11_6420, Pp3c2_4490, Pp3c18_60, Pp3c24_2030, Pp3s34_280,
Pp3c1_25820, Pp3c6_7500, Pp3c20_8800, Pp3c23_20240, Pp3c1_560, Pp3c9_7130, Pp3c3_5970, Pp3c12_16600, Pp3c25_7360, Pp3c4_30040, Pp3c12_10330, Pp3c1_21050, Pp3c20_23770, Pp3c22_12020, Pp3c14_15989, Pp3c14_9030, Pp3c18_22300, Pp3c17_22916, Pp3c11_3000, Pp3c15_1650, Pp3c27_4760, Pp3c4_25730, Pp3c18_21810, Pp3c2_19900, Pp3c1_36480,
Pp3c3_24130, Pp3c8_460, Pp3c16_25140, Pp3c23_16450, Pp3c12_11380, Pp3c17_23460, Pp3c6_12500, Pp3c8_6040, Pp3c17_18350, Pp3c1_39470, Pp3c1_20350, Pp3c1_42160, Pp3c4_9910, Pp3c15_5270, Pp3c10_17890, Pp3c24_6950, Pp3c19_19140, Pp3c6_25040, Pp3c19_17309, Pp3s32_580, Pp3c10_14730, Pp3c17_7210, Pp3c20_16420, Pp3c23_18510, Pp3c14_15070,
Pp3c16_15760, Pp3c5_24930, Pp3c2_35510, Pp3s58_327, Pp3c9_11990, Pp3c5_19320, Pp3c5_22730, Pp3c5_15699, Pp3c12_4190, Pp3c14_7960, Pp3c26_11430, Pp3c13_24540, Pp3c17_5570, Pp3c18_19638, Pp3c13_12570, Pp3c15_6410, Pp3c26_3510, Pp3c9_5559, Pp3c5_26850, Pp3c9_5720, Pp3c4_31180, Pp3c12_9519, Pp3c26_10390, Pp3c5_16950, Pp3c13_21640,
Pp3c21_4860, Pp3c27_6040, Pp3c15_25830, Pp3c19_17752, Pp3c8_19710, Pp3c1_22810, Pp3c17_13790, Pp3c2_19830, Pp3c11_26700, Pp3c22_5530, Pp3c2_24410, Pp3c18_22470, Pp3c1_6240, Pp3c27_1630, Pp3c2_11890, Pp3c22_20080, Pp3c16_9250, Pp3c11_4200, Pp3c12_15290, Pp3c13_18960, Pp3c10_16070, Pp3c8_21410, Pp3c17_17300, Pp3c12_23410, Pp3c4_23020,
Pp3c4_18280, Pp3c12_10640, Pp3c4_14442, Pp3c25_14209, Pp3c12_23800, Pp3c6_23780, Pp3c11_3050, Pp3c22_20130, Pp3c8_890, Pp3c18_16014, Pp3c17_14150, Pp3c10_14450, Pp3c12_22130, Pp3c2_12220, Pp3c21_11530, Pp3c5_23269, Pp3c12_5931, Pp3c25_5850, Pp3c15_22667, Pp3c2_10660, Pp3c7_5900, Pp3c17_9530, Pp3c17_3950, Pp3c13_21970, Pp3c23_3900,
Pp3c16_16350, Pp3c15_20440, Pp3c10_7340, Pp3c20_17060, Pp3c18_11500, Pp3s34_210, Pp3c14_13490, Pp3c18_2430, Pp3c8_19420, Pp3c1_39440, Pp3c4_17290, Pp3c6_28230, Pp3c14_1800, Pp3c17_18640, Pp3c11_19850, Pp3c17_18370, Pp3c9_25980, Pp3c15_4380, Pp3c16_10090, Pp3c10_1910, Pp3c3_33990, Pp3c11_22530, Pp3c9_18160, Pp3c23_500, Pp3c5_28020,
Pp3c6_27010, Pp3c1_21970, Pp3c15_21700, Pp3c2_29770, Pp3c8_16280, Pp3c17_23570, Pp3c13_14910, Pp3c16_3960, Pp3c12_11600, Pp3c4_11980, Pp3c14_24680, Pp3c11_6560, Pp3c8_2850, Pp3c12_10960, Pp3c1_21300, Pp3c23_21280, Pp3c13_21200, Pp3c10_2381, Pp3c11_18400, Pp3c22_20050, Pp3c2_24130, Pp3c23_1050, Pp3c4_15570, Pp3c21_18700, Pp3c6_16410,
Pp3c11_14920, Pp3c9_25360, Pp3c16_14879, Pp3c13_2420, Pp3c2_32940, Pp3c3_31840, Pp3c12_22627, Pp3c1_25260, Pp3c5_28900, Pp3c19_10050, Pp3c22_17680, Pp3c24_8340, Pp3c13_12670, Pp3c9_4250, Pp3c19_1420, Pp3c15_8610, Pp3c1_19850, Pp3c8_5420, Pp3c9_19720, Pp3c9_23750, Pp3c3_2470, Pp3c3_21050, Pp3c24_19480, Pp3c22_12010, Pp3c1_23410,
Pp3c23_20890, Pp3c21_15420, Pp3c18_19570, Pp3c22_6000, Pp3c3_3460, Pp3c6_25940, Pp3c9_19700, Pp3c19_5840, Pp3c16_9110, Pp3c10_660, Pp3c14_1700, Pp3s30_567, Pp3c2_3140, Pp3c1_6930, Pp3c17_14681, Pp3c23_7130, Pp3c13_20260, Pp3c5_22030, Pp3c1_13420, Pp3c19_16330, Pp3c22_21110, Pp3c7_12680, Pp3c17_12801, Pp3c20_4830, Pp3c1_21980,
Pp3c20_19140, Pp3c3_18190, Pp3c27_4290, Pp3c25_14790, Pp3c3_22310, Pp3c13_2080, Pp3c23_6190, Pp3c4_27780, Pp3c6_6740, Pp3c9_19350, Pp3c4_1710, Act7, Pp3c11_19410, Pp3c13_10770, Pp3c1_24894, Pp3c14_26060, Pp3c11_21299, Pp3c17_910, Pp3c5_20850, Pp3c25_3230, Pp3c2_7480, Pp3c1_25040, Pp3c15_20300, Pp3c2_10960, Pp3c3_884,
Pp3c15_11370, Pp3c11_16390, Pp3c12_1610, Pp3c10_21160, Pp3c2_28440, Pp3c2_24420, Pp3c26_4070, Pp3c14_9110, Pp3c10_6440, Pp3c14_19110, Pp3c4_29870, Pp3c16_10080, Pp3c6_1180, Pp3c19_20900, Pp3c21_9010, Pp3c5_10220, Pp3c19_8590
